Oxidative phosphorylation in Octopus sinensis

Class: Energy metabolism. Proteins placed by automatic annotation (unreviewed entries).

Other members. Genes: LOC115211642 (A0A6P7SDL6), LOC115218036 (A0A6P7T0W1), COX1 (A0A7E6FUX6)
